MapMan bin: Secondary metabolism > terpenoids
Species: Sequoiadendron giganteum
Database: MapMan bin assignment (PLAZA 5.0)
Identifier: 9.1
Parent bin: Secondary metabolism
Child terms with annotated genes: Secondary metabolism > terpenoids > mevalonate pathway (18); Secondary metabolism > terpenoids > methylerythritol phosphate (MEP) pathway (17); Secondary metabolism > terpenoids > isoprenyl diphosphate biosynthesis (12); Secondary metabolism > terpenoids > terpene biosynthesis (93); Secondary metabolism > terpenoids > cycloartenol biosynthesis (2); Secondary metabolism > terpenoids > carotenoid biosynthesis (22)

Secondary metabolism > terpenoids > mevalonate pathway (18):
SEGI_04693, SEGI_21838, SEGI_15982, SEGI_19696, SEGI_00819, SEGI_07465, SEGI_33170, SEGI_24037, SEGI_31958, SEGI_23334, SEGI_27223, SEGI_17176, SEGI_20040, SEGI_06330, SEGI_07676, SEGI_33055, SEGI_29977, SEGI_25723

Secondary metabolism > terpenoids > methylerythritol phosphate (MEP) pathway (17):
SEGI_21864, SEGI_39309, SEGI_37686, SEGI_12779, SEGI_04933, SEGI_14759, SEGI_15556, SEGI_11258, SEGI_02083, SEGI_30319, SEGI_17913, SEGI_25781, SEGI_03254, SEGI_33828, SEGI_11641, SEGI_29082, SEGI_34813

Secondary metabolism > terpenoids > isoprenyl diphosphate biosynthesis (12):
SEGI_00102, SEGI_02069, SEGI_02638, SEGI_08648, SEGI_10091, SEGI_20093, SEGI_24783, SEGI_25882, SEGI_31681, SEGI_37743, SEGI_39483, SEGI_40560

Secondary metabolism > terpenoids > terpene biosynthesis (93):
SEGI_00078, SEGI_00165, SEGI_00415, SEGI_00428, SEGI_00554, SEGI_00581, SEGI_00585, SEGI_01341, SEGI_01357, SEGI_01482, SEGI_01642, SEGI_01869, SEGI_02803, SEGI_02980, SEGI_03312, SEGI_03851, SEGI_03875, SEGI_04104, SEGI_04618, SEGI_05386, SEGI_05588, SEGI_05668, SEGI_05927, SEGI_06799, SEGI_06964,
SEGI_07266, SEGI_07344, SEGI_08062, SEGI_08633, SEGI_08640, SEGI_08790, SEGI_09376, SEGI_09640, SEGI_09775, SEGI_09894, SEGI_10985, SEGI_11084, SEGI_11442, SEGI_11483, SEGI_11561, SEGI_11705, SEGI_12600, SEGI_13052, SEGI_13136, SEGI_13575, SEGI_14593, SEGI_14991, SEGI_15282, SEGI_16461, SEGI_16634,
SEGI_17077, SEGI_17406, SEGI_17664, SEGI_18139, SEGI_18348, SEGI_18974, SEGI_19278, SEGI_19945, SEGI_21481, SEGI_21528, SEGI_21763, SEGI_22734, SEGI_23082, SEGI_23249, SEGI_23710, SEGI_25611, SEGI_25614, SEGI_28601, SEGI_28679, SEGI_29055, SEGI_29112, SEGI_29539, SEGI_30142, SEGI_30718, SEGI_30896,
SEGI_31373, SEGI_31501, SEGI_34232, SEGI_35448, SEGI_35542, SEGI_36173, SEGI_36328, SEGI_37122, SEGI_37492, SEGI_37671, SEGI_39202, SEGI_39998, SEGI_40131, SEGI_40411, SEGI_41203, SEGI_41237, SEGI_41523, SEGI_41592

Secondary metabolism > terpenoids > cycloartenol biosynthesis (2):
SEGI_08640, SEGI_26892

Secondary metabolism > terpenoids > carotenoid biosynthesis (22):
SEGI_14380, SEGI_35229, SEGI_16934, SEGI_13435, SEGI_34351, SEGI_21012, SEGI_23173, SEGI_15696, SEGI_18427, SEGI_03443, SEGI_41204, SEGI_32332, SEGI_37456, SEGI_08448, SEGI_31753, SEGI_03231, SEGI_30255, SEGI_19143, SEGI_30415, SEGI_13230, SEGI_40743, SEGI_13377
